# RNA biosynthesis > RNA polymerase II-dependent transcription > transcription elongation > ELONGATOR transcription elongation complex > component ELP2

Organism: Eragrostis curvula
Source: MapMan bin assignment (PLAZA 5.0)

Genes assigned to this bin (1):
- EJB05_48552

Identifier: 15.3.5.2.2
Parent bin: RNA biosynthesis > RNA polymerase II-dependent transcription > transcription elongation > ELONGATOR transcription elongation complex
